Organism: Quercus lobata
Source: MapMan bin assignment (PLAZA 5.0)

Genes assigned to this bin (3):
- LOC115969818 (Golgi apparatus membrane protein-like protein ECHIDNA)
- QL03p017101
- QL03p017386

MapMan bin: Vesicle trafficking > exocytic trafficking > secretory vesicle trafficking > ECHIDNA-YIP trafficking complex > component ECHIDNA
Identifier: 22.5.3.2.1
Parent bin: Vesicle trafficking > exocytic trafficking > secretory vesicle trafficking > ECHIDNA-YIP trafficking complex
